MapMan bin: Cytoskeleton organisation > plastid movement > motility factor (CHUP)
Species: Salvia bowleyana
Database: MapMan bin assignment (PLAZA 5.0)
Identifier: 20.5.1
Parent bin: Cytoskeleton organisation > plastid movement

Genes assigned to this bin (1):
- SalBow8G5562
